Phosphatidylglycerol biosynthesis in Roseicyclus elongatus DSM 19469

Class: Phospholipid metabolism. Proteins placed by automatic annotation (unreviewed entries).

Sub-pathway: phosphatidylglycerol from CDP-diacylglycerol
Step 2 of 2: phosphatidylglycerophosphatase (EC 3.1.3.27). Genes: roselon_02886 (W8SRL5)
  a 1,2-diacyl-sn-glycero-3-phospho-(1'-sn-glycero-3'-phosphate) + H2O = a 1,2-diacyl-sn-glycero-3-phospho-(1'-sn-glycerol) + phosphate [RHEA:33751]
